# External stimuli response > light > red/far red light > transcriptional regulator (PIF)

Organism: Selaginella moellendorffii
Source: MapMan bin assignment (PLAZA 5.0)

Genes assigned to this bin (1):
- SMO196G0023

Identifier: 26.1.1.7
Parent bin: External stimuli response > light > red/far red light
